Riboflavin biosynthesis in Rhizomicrobium palustre

Class: Cofactor biosynthesis. Proteins placed by automatic annotation (unreviewed entries).

Sub-pathway: 2-hydroxy-3-oxobutyl phosphate from D-ribulose 5-phosphate
Step 1 of 1: 3,4-dihydroxy-2-butanone-4-phosphate synthase (EC 4.1.99.12). Genes: ribB (FHS83_003098, A0A846N3Z2)
  D-ribulose 5-phosphate = (2S)-2-hydroxy-3-oxobutyl phosphate + formate + H(+) [RHEA:18457]

Sub-pathway: 5-amino-6-(D-ribitylamino)uracil from GTP
Step 1 of 4: GTP cyclohydrolase II (EC 3.5.4.25). Genes: ribA (FHS83_001417, A0A846MXX6)
  GTP + 4 H2O = 2,5-diamino-6-hydroxy-4-(5-phosphoribosylamino)-pyrimidine + formate + 2 phosphate + 3 H(+) [RHEA:23704]
Step 2 of 4: diaminohydroxyphosphoribosylaminopyrimidine deaminase (EC 3.5.4.26); 5-amino-6-(5-phosphoribosylamino)uracil reductase (EC 1.1.1.193). Genes: FHS83_003096 (A0A846N1G2)
  2,5-diamino-6-hydroxy-4-(5-phosphoribosylamino)-pyrimidine + H2O + H(+) = 5-amino-6-(5-phospho-D-ribosylamino)uracil + NH4(+) [RHEA:21868]
  5-amino-6-(5-phospho-D-ribitylamino)uracil + NADP(+) = 5-amino-6-(5-phospho-D-ribosylamino)uracil + NADPH + H(+) [RHEA:17845]

Sub-pathway: riboflavin from 2-hydroxy-3-oxobutyl phosphate and 5-amino-6-(D-ribitylamino)uracil
Step 1 of 2: 6,7-dimethyl-8-ribityllumazine synthase (EC 2.5.1.78). Genes: ribH (FHS83_003099, A0A846N3D4)
  (2S)-2-hydroxy-3-oxobutyl phosphate + 5-amino-6-(D-ribitylamino)uracil = 6,7-dimethyl-8-(1-D-ribityl)lumazine + phosphate + 2 H2O + H(+) [RHEA:26152]
